Organism: Pedobacter miscanthi. Proteins placed by automatic annotation (unreviewed entries).

Sub-pathway: acetyl-CoA from acetate
Step 1 of 2: acetate kinase (EC 2.7.2.1). Genes: ackA (DRW42_10520, A0A366L2B5)
  acetate + ATP = acetyl phosphate + ADP [RHEA:11352]
Step 2 of 2: phosphate acetyltransferase (EC 2.3.1.8). Genes: DRW42_10525 (A0A366L2S4)
  acetyl-CoA + phosphate = acetyl phosphate + CoA [RHEA:19521]

Pathway: acetyl-CoA biosynthesis (metabolic intermediate biosynthesis) in Pedobacter miscanthi.
